RNA polymerase in Xylophilus rhododendri KACC 21265

Genome GCF_009906855.1 (Betaproteobacteria); 8 of 16 orthologous groups present.

- RpoA, DNA-directed RNA polymerase, alpha subunit/40 kD subunit (COG0202): GT347_RS15295 (WP_160553004.1, 330 aa)
- RpoB, DNA-directed RNA polymerase, beta subunit/140 kD subunit (COG0085): GT347_RS11840 (WP_160555315.1, 1370 aa)
- RpoC, DNA-directed RNA polymerase, beta' subunit/160 kD subunit (COG0086): GT347_RS11835 (WP_160552144.1, 1407 aa)
- RpoD, DNA-directed RNA polymerase, sigma subunit (sigma70/sigma32) (COG0568): GT347_RS16365 (WP_160553226.1, 313 aa), GT347_RS20500 (WP_160553959.1, 800 aa)
- RpoE, DNA-directed RNA polymerase specialized sigma subunit, sigma24 family (COG1595): GT347_RS02205 (WP_160550421.1, 188 aa), GT347_RS04065 (WP_160550743.1, 174 aa), GT347_RS04990 (WP_160550913.1, 170 aa), GT347_RS05055 (WP_160550925.1, 187 aa), GT347_RS06560 (WP_160551200.1, 195 aa), GT347_RS06690 (WP_160551226.1, 181 aa), GT347_RS08470 (WP_229722798.1, 185 aa), GT347_RS08555 (WP_229722894.1, 207 aa), GT347_RS21400 (WP_160554118.1, 187 aa), GT347_RS21595 (WP_229722419.1, 168 aa), GT347_RS21770 (WP_160554184.1, 172 aa), GT347_RS22215 (WP_160554260.1, 158 aa), GT347_RS25235 (WP_160554812.1, 191 aa), GT347_RS25785 (WP_160554905.1, 293 aa)
- RpoN, DNA-directed RNA polymerase specialized sigma subunit, sigma54 homolog (COG1508): GT347_RS12120 (WP_160552191.1, 519 aa)
- RpoZ, DNA-directed RNA polymerase, subunit K/omega (COG1758): GT347_RS07350 (WP_160551340.1, 66 aa)
- FliA, DNA-directed RNA polymerase specialized sigma subunit (COG1191): GT347_RS08205 (WP_160551495.1, 237 aa), GT347_RS14925 (WP_160552936.1, 271 aa)
Not found in this genome: RpoE (COG3343), RpoEps (COG5503), RpoF (COG1460), RPB5 (COG2012), RPB7 (COG1095), RPB9 (COG1594), RPB11 (COG1761), RPC10 (COG1996)
